One subsystem of AGORA2 Flavobacterium cheniae CGMCC 16844, a genome-scale metabolic model of Flavobacterium cheniae CGMCC 16844, version 2.01: 11 reactions and 10 genes.

1. adenylsuccinate lyase, EC 4.3.2.2
   N6-(1,2-Dicarboxyethyl)-AMP <=> AMP + Fumarate  (cytosol)
   Genes: Flavobacterium_cheniae_CGMCC_16844__.RAST.CDS.2133

2. adenylosuccinate lyase, EC 4.3.2.2
   (S)-2-[5-Amino-1-(5-phospho-D-ribosyl)imidazole-4-carboxamido]succinate <=> 5-Amino-1-(5-Phospho-D-ribosyl)imidazole-4-carboxamide + Fumarate  (cytosol)
   Genes: Flavobacterium_cheniae_CGMCC_16844__.RAST.CDS.2133

3. Phosphoribosylaminoimidazolecarboxamide Formyltransferase, EC 2.1.2.3
   10-Formyltetrahydrofolate + 5-Amino-1-(5-Phospho-D-ribosyl)imidazole-4-carboxamide <=> 5-Formamido-1-(5-phospho-D-ribosyl)imidazole-4-carboxamide + 5,6,7,8-Tetrahydrofolate  (cytosol)
   Genes: Flavobacterium_cheniae_CGMCC_16844__.RAST.CDS.1683 and Flavobacterium_cheniae_CGMCC_16844__.RAST.CDS.1683

4. IMP Cyclohydrolase, EC 2.1.2.3, 3.5.4.10
   H2O + IMP <=> 5-Formamido-1-(5-phospho-D-ribosyl)imidazole-4-carboxamide  (cytosol)
   Genes: Flavobacterium_cheniae_CGMCC_16844__.RAST.CDS.1683 and Flavobacterium_cheniae_CGMCC_16844__.RAST.CDS.1683

5. Glutamine Phosphoribosyldiphosphate Amidotransferase, EC 2.4.2.14
   L-glutamine + H2O + 5-Phospho-alpha-D-ribose 1-diphosphate => L-glutamate + Diphosphate + 5-Phospho-beta-D-ribosylamine  (cytosol)
   Genes: Flavobacterium_cheniae_CGMCC_16844__.RAST.CDS.1606

6. phosphoribosylglycinamide synthetase, EC 6.3.4.13
   ATP + Glycine + 5-Phospho-beta-D-ribosylamine => ADP + N1-(5-Phospho-D-ribosyl)glycinamide + H+ + phosphate  (cytosol)
   Genes: Flavobacterium_cheniae_CGMCC_16844__.RAST.CDS.1467

7. phosphoribosylglycinamide formyltransferase, irreversible, EC 2.1.2.2
   10-Formyltetrahydrofolate + N1-(5-Phospho-D-ribosyl)glycinamide => N2-Formyl-N1-(5-phospho-D-ribosyl)glycinamide + H+ + 5,6,7,8-Tetrahydrofolate  (cytosol)
   Genes: Flavobacterium_cheniae_CGMCC_16844__.RAST.CDS.1602

8. Phosphoribosylformylglycinamidine Synthase, EC 6.3.5.3
   ATP + N2-Formyl-N1-(5-phospho-D-ribosyl)glycinamide + L-glutamine + H2O => ADP + 2-(Formamido)-N1-(5-phospho-D-ribosyl)acetamidine + L-glutamate + H+ + phosphate  (cytosol)
   Genes: Flavobacterium_cheniae_CGMCC_16844__.RAST.CDS.1062 and unknown gene and Flavobacterium_cheniae_CGMCC_16844__.RAST.CDS.1062

9. phosphoribosylaminoimidazole synthase, EC 6.3.3.1
   ATP + 2-(Formamido)-N1-(5-phospho-D-ribosyl)acetamidine => ADP + 5-amino-1-(5-phospho-D-ribosyl)imidazole + 2 H+ + phosphate  (cytosol)
   Genes: Flavobacterium_cheniae_CGMCC_16844__.RAST.CDS.1306

10. Phosphoribosylaminoimidazole carboxylase, EC 4.1.1.21
   5-amino-1-(5-phospho-D-ribosyl)imidazole + ATP + Bicarbonate => 5-amino-1-(5-phospho-D-ribosyl)imidazole-4-carboxylate + ADP + H+ + phosphate  (cytosol)
   Genes: Flavobacterium_cheniae_CGMCC_16844__.RAST.CDS.708 and Flavobacterium_cheniae_CGMCC_16844__.RAST.CDS.707

11. phosphoribosylaminoimidazolesuccinocarboxamide synthase, EC 6.3.2.6
   5-amino-1-(5-phospho-D-ribosyl)imidazole-4-carboxylate + L-aspartate + ATP => (S)-2-[5-Amino-1-(5-phospho-D-ribosyl)imidazole-4-carboxamido]succinate + ADP + H+ + phosphate  (cytosol)
   Genes: Flavobacterium_cheniae_CGMCC_16844__.RAST.CDS.2484

Genes: Flavobacterium_cheniae_CGMCC_16844__.RAST.CDS.2133, Flavobacterium_cheniae_CGMCC_16844__.RAST.CDS.1683, Flavobacterium_cheniae_CGMCC_16844__.RAST.CDS.708, Flavobacterium_cheniae_CGMCC_16844__.RAST.CDS.707, Flavobacterium_cheniae_CGMCC_16844__.RAST.CDS.1602, Flavobacterium_cheniae_CGMCC_16844__.RAST.CDS.1606, Flavobacterium_cheniae_CGMCC_16844__.RAST.CDS.1467, Flavobacterium_cheniae_CGMCC_16844__.RAST.CDS.1306, Flavobacterium_cheniae_CGMCC_16844__.RAST.CDS.2484, Flavobacterium_cheniae_CGMCC_16844__.RAST.CDS.1062

Subsystem: Purine synthesis